EMBL GEMs Bacillus eiseniae FJAT 2352: Transport, Inner Membrane
Organism: Bacillus eiseniae FJAT 2352
124 reactions and 82 genes.
The model file names no subsystems; reactions are grouped by the subsystem or pathway that their identifiers have in BiGG, VMH, KEGG or MetaCyc, so a group may be only a fragment of its pathway.

1. 2-Acyl-sn-glycero-3-phosphatidate (n-C12:0) transporter via facilitated diffusion (periplasm) (2AGPA120tipp)
   2-dodecanoyl-sn-glycerol 3-phosphate [periplasm] => 2-dodecanoyl-sn-glycerol 3-phosphate [cytosol]
   Genes: WP_066192768.1

2. 2-Acyl-sn-glycero-3-phosphatidate (n-C14:0) transporter via facilitated diffusion (periplasm) (2AGPA140tipp)
   2-tetradecanoyl-sn-glycerol 3-phosphate [periplasm] => 2-tetradecanoyl-sn-glycerol 3-phosphate [cytosol]
   Genes: WP_066192768.1

3. 2-Acyl-sn-glycero-3-phosphatidate (n-C14:1) transporter via facilitated diffusion (periplasm) (2AGPA141tipp)
   2-tetradec-7-enoyl-sn-glycerol 3-phosphate [periplasm] => 2-tetradec-7-enoyl-sn-glycerol 3-phosphate [cytosol]
   Genes: WP_066192768.1

4. 2-Acyl-sn-glycero-3-phosphatidate (n-C16:0) transporter via facilitated diffusion (periplasm) (2AGPA160tipp)
   2-hexadecanoyl-sn-glycerol 3-phosphate [periplasm] => 2-hexadecanoyl-sn-glycerol 3-phosphate [cytosol]
   Genes: WP_066192768.1

5. 2-Acyl-sn-glycero-3-phosphatidate (n-C16:1) transporter via facilitated diffusion (periplasm) (2AGPA161tipp)
   2-hexadec-9-enoyl-sn-glycerol 3-phosphate [periplasm] => 2-hexadec-9-enoyl-sn-glycerol 3-phosphate [cytosol]
   Genes: WP_066192768.1

6. 2-Acyl-sn-glycero-3-phosphatidate (n-C18:0) transporter via facilitated diffusion (periplasm) (2AGPA180tipp)
   2-octadecanoyl-sn-glycerol 3-phosphate [periplasm] => 2-octadecanoyl-sn-glycerol 3-phosphate [cytosol]
   Genes: WP_066192768.1

7. 2-Acyl-sn-glycero-3-phosphatidate (n-C18:1) transporter via facilitated diffusion (periplasm) (2AGPA181tipp)
   2-octadec-11-enoyl-sn-glycerol 3-phosphate [periplasm] => 2-octadec-11-enoyl-sn-glycerol 3-phosphate [cytosol]
   Genes: WP_066192768.1

8. 2-Acyl-sn-glycero-3-phosphoethanolamine (n-C12:0) transporter via facilitated diffusion (periplasm) (2AGPE120tipp)
   2-Acyl-sn-glycero-3-phosphoethanolamine (n-C12:0) [periplasm] => 2-Acyl-sn-glycero-3-phosphoethanolamine (n-C12:0) [cytosol]
   Genes: WP_066192768.1

9. 2-Acyl-sn-glycero-3-phosphoethanolamine (n-C14:0) transporter via facilitated diffusion (periplasm) (2AGPE140tipp)
   2-Acyl-sn-glycero-3-phosphoethanolamine (n-C14:0) [periplasm] => 2-Acyl-sn-glycero-3-phosphoethanolamine (n-C14:0) [cytosol]
   Genes: WP_066192768.1

10. 2-Acyl-sn-glycero-3-phosphoethanolamine (n-C14:1) transporter via facilitated diffusion (periplasm) (2AGPE141tipp)
   2-Acyl-sn-glycero-3-phosphoethanolamine (n-C14:1) [periplasm] => 2-Acyl-sn-glycero-3-phosphoethanolamine (n-C14:1) [cytosol]
   Genes: WP_066192768.1

11. 2-Acyl-sn-glycero-3-phosphoethanolamine (n-C16:0) transporter via facilitated diffusion (periplasm) (2AGPE160tipp)
   2-Acyl-sn-glycero-3-phosphoethanolamine (n-C16:0) [periplasm] => 2-Acyl-sn-glycero-3-phosphoethanolamine (n-C16:0) [cytosol]
   Genes: WP_066192768.1

12. 2-Acyl-sn-glycero-3-phosphoethanolamine (n-C16:1) transporter via facilitated diffusion (periplasm) (2AGPE161tipp)
   2-Acyl-sn-glycero-3-phosphoethanolamine (n-C16:1) [periplasm] => 2-Acyl-sn-glycero-3-phosphoethanolamine (n-C16:1) [cytosol]
   Genes: WP_066192768.1

13. 2-Acyl-sn-glycero-3-phosphoethanolamine (n-C18:0) transporter via facilitated diffusion (periplasm) (2AGPE180tipp)
   2-Acyl-sn-glycero-3-phosphoethanolamine (n-C18:0) [periplasm] => 2-Acyl-sn-glycero-3-phosphoethanolamine (n-C18:0) [cytosol]
   Genes: WP_066192768.1

14. 2-Acyl-sn-glycero-3-phosphoethanolamine (n-C18:1) transporter via facilitated diffusion (periplasm) (2AGPE181tipp)
   2-Acyl-sn-glycero-3-phosphoethanolamine (n-C18:1) [periplasm] => 2-Acyl-sn-glycero-3-phosphoethanolamine (n-C18:1) [cytosol]
   Genes: WP_066192768.1

15. 2-Acyl-sn-glycero-3-phosphoglycerol (n-C12:0) transporter via facilitated diffusion (periplasm) (2AGPG120tipp)
   2-Acyl-sn-glycero-3-phosphoglycerol (n-C12:0) [periplasm] => 2-Acyl-sn-glycero-3-phosphoglycerol (n-C12:0) [cytosol]
   Genes: WP_066192768.1

16. 2-Acyl-sn-glycero-3-phosphoglycerol (n-C14:0) transporter via facilitated diffusion (periplasm) (2AGPG140tipp)
   2-Acyl-sn-glycero-3-phosphoglycerol (n-C14:0) [periplasm] => 2-Acyl-sn-glycero-3-phosphoglycerol (n-C14:0) [cytosol]
   Genes: WP_066192768.1

17. 2-Acyl-sn-glycero-3-phosphoglycerol (n-C14:1) transporter via facilitated diffusion (periplasm) (2AGPG141tipp)
   2-Acyl-sn-glycero-3-phosphoglycerol (n-C14:1) [periplasm] => 2-Acyl-sn-glycero-3-phosphoglycerol (n-C14:1) [cytosol]
   Genes: WP_066192768.1

18. 2-Acyl-sn-glycero-3-phosphoglycerol (n-C16:0) transporter via facilitated diffusion (periplasm) (2AGPG160tipp)
   2-Acyl-sn-glycero-3-phosphoglycerol (n-C16:0) [periplasm] => 2-Acyl-sn-glycero-3-phosphoglycerol (n-C16:0) [cytosol]
   Genes: WP_066192768.1

19. 2-Acyl-sn-glycero-3-phosphoglycerol (n-C16:1) transporter via facilitated diffusion (periplasm) (2AGPG161tipp)
   2-Acyl-sn-glycero-3-phosphoglycerol (n-C16:1) [periplasm] => 2-Acyl-sn-glycero-3-phosphoglycerol (n-C16:1) [cytosol]
   Genes: WP_066192768.1

20. 2-Acyl-sn-glycero-3-phosphoglycerol (n-C18:0) transporter via facilitated diffusion (periplasm) (2AGPG180tipp)
   2-Acyl-sn-glycero-3-phosphoglycerol (n-C18:0) [periplasm] => 2-Acyl-sn-glycero-3-phosphoglycerol (n-C18:0) [cytosol]
   Genes: WP_066192768.1

21. 2-Acyl-sn-glycero-3-phosphoglycerol (n-C18:1) transporter via facilitated diffusion (periplasm) (2AGPG181tipp)
   2-Acyl-sn-glycero-3-phosphoglycerol (n-C18:1) [periplasm] => 2-Acyl-sn-glycero-3-phosphoglycerol (n-C18:1) [cytosol]
   Genes: WP_066192768.1

22. 4-hydroxybenzoaldehyde transport in via proton symport  (periplasm) (4HBALDt2pp)
   H+ [periplasm] + 4-Hydroxybenzaldehyde [periplasm] => H+ [cytosol] + 4-Hydroxybenzaldehyde [cytosol]

23. 4 hydroxyphenylacetate transport in via proton symport periplasm (4HOXPACt2pp)
   H+ [periplasm] + 4-Hydroxyphenylacetate [periplasm] => H+ [cytosol] + 4-Hydroxyphenylacetate [cytosol]
   Genes: WP_066197229.1 or WP_066198264.1

24. 4-hydroxy-L-threonine transport (4HTHRtrpp)
   H+ [periplasm] + 4-Hydroxy-L-threonine [periplasm] <=> 4-Hydroxy-L-threonine [cytosol] + H+ [cytosol]

25. 5-Dehydro-D-gluconate transport via proton symport, reversible (periplasm) (5DGLCNt2rpp)
   5-Dehydro-D-gluconate [periplasm] + H+ [periplasm] <=> 5-Dehydro-D-gluconate [cytosol] + H+ [cytosol]
   Genes: WP_066188775.1

26. Acetoacetate transport via proton symport  (periplasm) (ACACt2pp)
   Acetoacetate [periplasm] + H+ [periplasm] <=> Acetoacetate [cytosol] + H+ [cytosol]
   Genes: WP_066188941.1

27. Adenosine transport in via proton symport (periplasm) (ADNt2pp)
   Adenosine [periplasm] + H+ [periplasm] <=> Adenosine [cytosol] + H+ [cytosol]
   Genes: WP_066199941.1

28. D-alanyl-D-alanine (DalaDala) transport via ABC system (periplasm) (ALAALAabcpp)
   ATP [cytosol] + H2O [cytosol] + D-Alanyl-D-alanine [periplasm] => ADP [cytosol] + D-Alanyl-D-alanine [cytosol] + H+ [cytosol] + Phosphate [cytosol]
   Genes: (WP_066189551.1 and WP_066189566.1 and WP_066195556.1 and WP_066195559.1 and WP_066195561.1) or (WP_066189551.1 and WP_066195556.1 and WP_066195559.1 and WP_066195561.1 and WP_066196248.1) or (WP_066193479.1 and WP_066193481.1 and WP_066193482.1 and WP_066193484.1 and WP_066193486.1) or (WP_066195550.1 and WP_066195556.1 and WP_066195559.1 and WP_066195561.1 and WP_066195633.1)

29. L-arabinose transport via proton antiport (periplasm) (ARBt3ipp)
   L-Arabinose [cytosol] + H+ [periplasm] => H+ [cytosol] + L-Arabinose [periplasm]
   Genes: WP_066194035.1

30. L-arginine transport via ABC system (periplasm) (ARGabcpp), EC 3.6.3.21
   ATP [cytosol] + H2O [cytosol] + L-Arginine [periplasm] => ADP [cytosol] + L-Arginine [cytosol] + H+ [cytosol] + Phosphate [cytosol]
   Genes: WP_066190200.1 and WP_066190202.1

31. L-aspartate transport in via proton symport (periplasm) (ASPt2pp)
   L-Aspartate [periplasm] + H+ [periplasm] => L-Aspartate [cytosol] + H+ [cytosol]
   Genes: WP_066195762.1

32. Butanol transport via proton symport (periplasm) (BTOHt2rpp)
   H+ [periplasm] + Butanol [periplasm] <=> H+ [cytosol] + Butanol [cytosol]

33. Butyrate transport via proton symport, reversible (periplasm) (BUTt2rpp)
   Butyrate (n-C4:0) [periplasm] + H+ [periplasm] <=> Butyrate (n-C4:0) [cytosol] + H+ [cytosol]
   Genes: WP_066188941.1

34. Benzyl alcohol transport in via proton symport (periplasm) (BZALCt2pp)
   H+ [periplasm] + Benzyl alcohol [periplasm] => H+ [cytosol] + Benzyl alcohol [cytosol]

35. Benzoate transport in via proton symport (periplasm) (BZt1pp)
   H+ [periplasm] + Benzoate [periplasm] => H+ [cytosol] + Benzoate [cytosol]
   Genes: WP_066193300.1

36. Catechol transport via diffusion   periplasm (CATECHOLtpp)
   Catechol [periplasm] <=> Catechol [cytosol]

37. L-Cysteinylglycine (Cys-Gly) transport via ABC system (periplasm) (CGLYabcpp)
   ATP [cytosol] + H2O [cytosol] + Cys-Gly [periplasm] => ADP [cytosol] + Cys-Gly [cytosol] + H+ [cytosol] + Phosphate [cytosol]
   Genes: (WP_066189551.1 and WP_066189566.1 and WP_066195556.1 and WP_066195559.1 and WP_066195561.1) or (WP_066189551.1 and WP_066195556.1 and WP_066195559.1 and WP_066195561.1 and WP_066196248.1) or (WP_066195550.1 and WP_066195556.1 and WP_066195559.1 and WP_066195561.1 and WP_066195633.1)

38. Citrate transport via succinate antiport (periplasm) (CITt7pp)
   Succinate [cytosol] + Citrate [periplasm] => Citrate [cytosol] + Succinate [periplasm]
   Genes: WP_066190876.1

39. CO2 transporter via diffusion (periplasm) (CO2tpp)
   CO2 [periplasm] <=> CO2 [cytosol]
   Genes: none (spontaneous)

40. L-carnitine outward transport (H+ antiport) (CRNt2rpp)
   L-Carnitine [periplasm] + H+ [periplasm] <=> L-Carnitine [cytosol] + H+ [cytosol]

41. Cytosine transport in via proton symport (periplasm) (CSNt2pp)
   Cytosine [periplasm] + H+ [periplasm] => Cytosine [cytosol] + H+ [cytosol]
   Genes: WP_066193394.1

42. Cytidine transport in via proton symport (periplasm) (CYTDt2pp)
   Cytidine [periplasm] + H+ [periplasm] <=> Cytidine [cytosol] + H+ [cytosol]
   Genes: WP_066199941.1

43. Deoxyadenosine transport in via proton symport (periplasm) (DADNt2pp)
   Deoxyadenosine [periplasm] + H+ [periplasm] => Deoxyadenosine [cytosol] + H+ [cytosol]
   Genes: WP_066199941.1

44. D-alanine transport in via proton symport (periplasm) (DALAt2pp)
   D-Alanine [periplasm] + H+ [periplasm] => D-Alanine [cytosol] + H+ [cytosol]

45. D-arabinose transport via proton antiport (periplasm) (DARBt3ipp)
   H+ [periplasm] + D Arabinose [cytosol] => H+ [cytosol] + D Arabinose [periplasm]
   Genes: WP_066191190.1 or WP_066194035.1

46. Deoxycytidine transport in via proton symport (periplasm) (DCYTt2pp)
   Deoxycytidine [periplasm] + H+ [periplasm] => Deoxycytidine [cytosol] + H+ [cytosol]
   Genes: WP_066199941.1

47. Deoxyuridine transport in via proton symport (periplasm) (DURIt2pp)
   Deoxyuridine [periplasm] + H+ [periplasm] => Deoxyuridine [cytosol] + H+ [cytosol]
   Genes: WP_066199941.1

48. Ethanol reversible transport via diffusion (periplasm) (ETOHtrpp)
   Ethanol [periplasm] <=> Ethanol [cytosol]
   Genes: none (spontaneous)

49. Fatty-acid--CoA ligase (isovalerate transport via vectoral Co-A coupling) (FACOAL50It2pp)
   ATP [cytosol] + CoA [cytosol] + H+ [periplasm] + 3-Methylbutanoic acid [periplasm] => AMP [cytosol] + H+ [cytosol] + Diphosphate [cytosol] + Isovaleryl-CoA [cytosol]

50. Enterochelin transport (secretion) (FEENTERtpp)
   Enterochelin [cytosol] + H+ [periplasm] => H+ [cytosol] + Enterochelin [periplasm]
   Genes: WP_083957270.1

51. D-gluconate transport via proton symport, reversible (periplasm) (GLCNt2rpp)
   D-Gluconate [periplasm] + H+ [periplasm] <=> D-Gluconate [cytosol] + H+ [cytosol]
   Genes: WP_066188775.1

52. L-glutamate transport via proton symport, reversible (periplasm) (GLUt2rpp)
   L-Glutamate [periplasm] + H+ [periplasm] <=> L-Glutamate [cytosol] + H+ [cytosol]
   Genes: WP_066195762.1

53. Na+/glutamate symport (periplasm) (GLUt4pp)
   L-Glutamate [periplasm] + Sodium [periplasm] => L-Glutamate [cytosol] + Sodium [cytosol]
   Genes: WP_066188760.1

54. Glycerol transport via channel (periplasm) (GLYCtpp)
   Glycerol [cytosol] <=> Glycerol [periplasm]
   Genes: none (spontaneous)

55. H2O transport via diffusion (periplasm) (H2Otpp)
   H2O [periplasm] <=> H2O [cytosol]
   Genes: none (spontaneous)

56. H2s transport (periplasm) (H2St1pp)
   Hydrogen sulfide [cytosol] => Hydrogen sulfide [periplasm]
   Genes: none (spontaneous)

57. Hydrogen transport diffusion (periplasm) (H2tpp)
   H2 [periplasm] <=> H2 [cytosol]
   Genes: none (spontaneous)

58. Hexanoate transport via proton symport, reversible (periplasm) (HEXt2rpp)
   H+ [periplasm] + Hexanoate (n-C6:0) [periplasm] <=> H+ [cytosol] + Hexanoate (n-C6:0) [cytosol]
   Genes: WP_066188941.1

59. L-histidine transport via ABC system (periplasm) (HISabcpp), EC 3.6.3.21
   ATP [cytosol] + H2O [cytosol] + L-Histidine [periplasm] => ADP [cytosol] + H+ [cytosol] + L-Histidine [cytosol] + Phosphate [cytosol]
   Genes: WP_066190200.1 and WP_066190202.1

60. L-histidine reversible transport via proton symport (periplasm) (HISt2rpp)
   H+ [periplasm] + L-Histidine [periplasm] <=> H+ [cytosol] + L-Histidine [cytosol]
   Genes: WP_066198358.1

61. L-idonate transport via proton symport, reversible (periplasm) (IDONt2rpp), EC 3.6.3
   H+ [periplasm] + L-Idonate [periplasm] <=> H+ [cytosol] + L-Idonate [cytosol]
   Genes: WP_066188775.1

62. L-isoleucine transport via ABC system (periplasm) (ILEabcpp)
   ATP [cytosol] + H2O [cytosol] + L-Isoleucine [periplasm] => ADP [cytosol] + H+ [cytosol] + L-Isoleucine [cytosol] + Phosphate [cytosol]
   Genes: (WP_066189392.1 and WP_066190291.1 and WP_066195498.1 and WP_066197730.1 and WP_066201592.1) or (WP_066189392.1 and WP_066190487.1 and WP_066192999.1 and WP_066195496.1 and WP_066195498.1) or (WP_066190489.1 and WP_066195496.1 and WP_066195498.1 and WP_066195501.1 and WP_083957118.1)

63. L-alanyl-L-glutamate transport in via proton symport (periplasm) (LALALGLUtpp)
   L-alanine-L-glutamate [periplasm] + H+ [periplasm] => L-alanine-L-glutamate [cytosol] + H+ [cytosol]
   Genes: WP_066188898.1

64. L-leucine transport via ABC system (periplasm) (LEUabcpp)
   ATP [cytosol] + H2O [cytosol] + L-Leucine [periplasm] => ADP [cytosol] + H+ [cytosol] + L-Leucine [cytosol] + Phosphate [cytosol]
   Genes: (WP_066189392.1 and WP_066190487.1 and WP_066195496.1 and WP_066195498.1) or (WP_066189392.1 and WP_066190291.1 and WP_066195498.1 and WP_066197730.1 and WP_066201592.1) or (WP_066189392.1 and WP_066190487.1 and WP_066192999.1 and WP_066195496.1 and WP_066195498.1) or (WP_066189392.1 and WP_066190487.1 and WP_066195496.1 and WP_066195498.1 and WP_083957118.1) or (WP_066190489.1 and WP_066195496.1 and WP_066195498.1 and WP_066195501.1 and WP_083957118.1)

65. Methanol reversible transport via diffusion (periplasm) (MEOHtrpp)
   Methanol [periplasm] <=> Methanol [cytosol]
   Genes: none (spontaneous)

66. Methanesulfonate transport via ABC system (periplasm) (MSO3abcpp)
   ATP [cytosol] + H2O [cytosol] + Methanesulfonate [periplasm] => ADP [cytosol] + H+ [cytosol] + Methanesulfonate [cytosol] + Phosphate [cytosol]
   Genes: WP_066195409.1 and WP_066195411.1 and WP_066195414.1

67. Oxalate:Formate antiporter (periplasm) (OXFOt4pp)
   Formate [cytosol] + Oxalate [periplasm] <=> Oxalate [cytosol] + Formate [periplasm]
   Genes: WP_066199875.1

68. Phosphatidate transport via ABC system (n-C12:0, periplasm) (PA120abcpp)
   ATP [cytosol] + H2O [cytosol] + 1,2-didodecanoyl-sn-glycerol 3-phosphate [cytosol] => ADP [cytosol] + H+ [cytosol] + Phosphate [cytosol] + 1,2-didodecanoyl-sn-glycerol 3-phosphate [periplasm]
   Genes: WP_066195548.1 or WP_066201396.1

69. Phosphatidate transport via ABC system (n-C14:0, periplasm) (PA140abcpp)
   ATP [cytosol] + H2O [cytosol] + 1,2-ditetradecanoyl-sn-glycerol 3-phosphate [cytosol] => ADP [cytosol] + H+ [cytosol] + Phosphate [cytosol] + 1,2-ditetradecanoyl-sn-glycerol 3-phosphate [periplasm]
   Genes: WP_066195548.1 or WP_066201396.1

70. Phosphatidate transport via ABC system (n-C14:1, periplasm) (PA141abcpp)
   ATP [cytosol] + H2O [cytosol] + 1,2-ditetradec-7-enoyl-sn-glycerol 3-phosphate [cytosol] => ADP [cytosol] + H+ [cytosol] + Phosphate [cytosol] + 1,2-ditetradec-7-enoyl-sn-glycerol 3-phosphate [periplasm]
   Genes: WP_066195548.1 or WP_066201396.1

71. Phosphatidate transport via ABC system (n-C16:0, periplasm) (PA160abcpp)
   ATP [cytosol] + H2O [cytosol] + 1,2-dihexadecanoyl-sn-glycerol 3-phosphate [cytosol] => ADP [cytosol] + H+ [cytosol] + Phosphate [cytosol] + 1,2-dihexadecanoyl-sn-glycerol 3-phosphate [periplasm]
   Genes: WP_066195548.1 or WP_066201396.1

72. Phosphatidate transport via ABC system (n-C16:1, periplasm) (PA161abcpp)
   ATP [cytosol] + H2O [cytosol] + 1,2-dihexadec-9-enoyl-sn-glycerol 3-phosphate [cytosol] => ADP [cytosol] + H+ [cytosol] + Phosphate [cytosol] + 1,2-dihexadec-9-enoyl-sn-glycerol 3-phosphate [periplasm]
   Genes: WP_066195548.1 or WP_066201396.1

73. Phosphatidate transport via ABC system (n-C18:0, periplasm) (PA180abcpp)
   ATP [cytosol] + H2O [cytosol] + 1,2-dioctadecanoyl-sn-glycerol 3-phosphate [cytosol] => ADP [cytosol] + H+ [cytosol] + Phosphate [cytosol] + 1,2-dioctadecanoyl-sn-glycerol 3-phosphate [periplasm]
   Genes: WP_066195548.1 or WP_066201396.1

74. Phosphatidate transport via ABC system (n-C18:1, periplasm) (PA181abcpp)
   ATP [cytosol] + H2O [cytosol] + 1,2-dioctadec-11-enoyl-sn-glycerol 3-phosphate [cytosol] => ADP [cytosol] + H+ [cytosol] + Phosphate [cytosol] + 1,2-dioctadec-11-enoyl-sn-glycerol 3-phosphate [periplasm]
   Genes: WP_066195548.1 or WP_066201396.1

75. Phosphatidylethanolamine transport via ABC system (n-C12:0, periplasm) (PE120abcpp)
   ATP [cytosol] + H2O [cytosol] + Phosphatidylethanolamine (didodecanoyl, n-C12:0) [cytosol] => ADP [cytosol] + H+ [cytosol] + Phosphate [cytosol] + Phosphatidylethanolamine (didodecanoyl, n-C12:0) [periplasm]
   Genes: WP_066195548.1 or WP_066199329.1 or WP_066201396.1

76. Phosphatidylethanolamine transport via ABC system (n-C14:0, periplasm) (PE140abcpp)
   ATP [cytosol] + H2O [cytosol] + Phosphatidylethanolamine (ditetradecanoyl, n-C14:0) [cytosol] => ADP [cytosol] + H+ [cytosol] + Phosphate [cytosol] + Phosphatidylethanolamine (ditetradecanoyl, n-C14:0) [periplasm]
   Genes: WP_066195548.1 or WP_066201396.1

77. Phosphatidylethanolamine transport via ABC system (n-C14:1, periplasm) (PE141abcpp)
   ATP [cytosol] + H2O [cytosol] + Phosphatidylethanolamine (ditetradec-7-enoyl, n-C14:1) [cytosol] => ADP [cytosol] + H+ [cytosol] + Phosphate [cytosol] + Phosphatidylethanolamine (ditetradec-7-enoyl, n-C14:1) [periplasm]
   Genes: WP_066195548.1 or WP_066201396.1

78. Phosphatidylethanolamine transport via ABC system (n-C16:0, periplasm) (PE160abcpp)
   ATP [cytosol] + H2O [cytosol] + Phosphatidylethanolamine (dihexadecanoyl, n-C16:0) [cytosol] => ADP [cytosol] + H+ [cytosol] + Phosphate [cytosol] + Phosphatidylethanolamine (dihexadecanoyl, n-C16:0) [periplasm]
   Genes: WP_066195548.1 or WP_066199329.1 or WP_066201396.1

79. Phosphatidylethanolamine transport via ABC system (n-C16:1, periplasm) (PE161abcpp)
   ATP [cytosol] + H2O [cytosol] + Phosphatidylethanolamine (dihexadec-9enoyl, n-C16:1) [cytosol] => ADP [cytosol] + H+ [cytosol] + Phosphate [cytosol] + Phosphatidylethanolamine (dihexadec-9enoyl, n-C16:1) [periplasm]
   Genes: WP_066195548.1 or WP_066199329.1 or WP_066201396.1

80. Phosphatidylethanolamine transport via ABC system (n-C18:0, periplasm) (PE180abcpp)
   ATP [cytosol] + H2O [cytosol] + Phosphatidylethanolamine (dioctadecanoyl, n-C18:0) [cytosol] => ADP [cytosol] + H+ [cytosol] + Phosphate [cytosol] + Phosphatidylethanolamine (dioctadecanoyl, n-C18:0) [periplasm]
   Genes: WP_066195548.1 or WP_066199329.1 or WP_066201396.1

81. Phosphatidylethanolamine transport via ABC system (n-C18:1, periplasm) (PE181abcpp)
   ATP [cytosol] + H2O [cytosol] + Phosphatidylethanolamine (dioctadec-11-enoyl, n-C18:1) [cytosol] => ADP [cytosol] + H+ [cytosol] + Phosphate [cytosol] + Phosphatidylethanolamine (dioctadec-11-enoyl, n-C18:1) [periplasm]
   Genes: WP_066195548.1 or WP_066199329.1 or WP_066201396.1

82. Phosphatidylglycerol transport via ABC system (n-C12:0, periplasm) (PG120abcpp)
   ATP [cytosol] + H2O [cytosol] + Phosphatidylglycerol (didodecanoyl, n-C12:0) [cytosol] => ADP [cytosol] + H+ [cytosol] + Phosphate [cytosol] + Phosphatidylglycerol (didodecanoyl, n-C12:0) [periplasm]
   Genes: WP_066195548.1 or WP_066201396.1

83. Phosphatidylglycerol transport via ABC system (n-C14:0, periplasm) (PG140abcpp)
   ATP [cytosol] + H2O [cytosol] + Phosphatidylglycerol (ditetradecanoyl, n-C14:0) [cytosol] => ADP [cytosol] + H+ [cytosol] + Phosphate [cytosol] + Phosphatidylglycerol (ditetradecanoyl, n-C14:0) [periplasm]
   Genes: WP_066195548.1 or WP_066201396.1

84. Phosphatidylglycerol transport via ABC system (n-C14:1, periplasm) (PG141abcpp)
   ATP [cytosol] + H2O [cytosol] + Phosphatidylglycerol (ditetradec-7-enoyl, n-C14:1) [cytosol] => ADP [cytosol] + H+ [cytosol] + Phosphate [cytosol] + Phosphatidylglycerol (ditetradec-7-enoyl, n-C14:1) [periplasm]
   Genes: WP_066195548.1 or WP_066201396.1

85. Phosphatidylglycerol transport via ABC system (n-C16:0, periplasm) (PG160abcpp)
   ATP [cytosol] + H2O [cytosol] + Phosphatidylglycerol (dihexadecanoyl, n-C16:0) [cytosol] => ADP [cytosol] + H+ [cytosol] + Phosphate [cytosol] + Phosphatidylglycerol (dihexadecanoyl, n-C16:0) [periplasm]
   Genes: WP_066195548.1 or WP_066201396.1

86. Phosphatidylglycerol transport via ABC system (n-C16:1, periplasm) (PG161abcpp)
   ATP [cytosol] + H2O [cytosol] + Phosphatidylglycerol (dihexadec-9-enoyl, n-C16:1) [cytosol] => ADP [cytosol] + H+ [cytosol] + Phosphate [cytosol] + Phosphatidylglycerol (dihexadec-9-enoyl, n-C16:1) [periplasm]
   Genes: WP_066195548.1 or WP_066201396.1

87. Phosphatidylglycerol transport via ABC system (n-C18:0, periplasm) (PG180abcpp)
   ATP [cytosol] + H2O [cytosol] + Phosphatidylglycerol (dioctadecanoyl, n-C18:0) [cytosol] => ADP [cytosol] + H+ [cytosol] + Phosphate [cytosol] + Phosphatidylglycerol (dioctadecanoyl, n-C18:0) [periplasm]
   Genes: WP_066195548.1 or WP_066201396.1

88. Phosphatidylglycerol transport via ABC system (n-C18:1, periplasm) (PG181abcpp)
   ATP [cytosol] + H2O [cytosol] + Phosphatidylglycerol (dioctadec-11-enoyl, n-C18:1) [cytosol] => ADP [cytosol] + H+ [cytosol] + Phosphate [cytosol] + Phosphatidylglycerol (dioctadec-11-enoyl, n-C18:1) [periplasm]
   Genes: WP_066195548.1 or WP_066201396.1

89. Phosphatidylglycerophosphate transport via ABC system (n-C12:0, periplasm) (PGP120abcpp)
   ATP [cytosol] + H2O [cytosol] + Phosphatidylglycerophosphate (didodecanoyl, n-C12:0) [cytosol] => ADP [cytosol] + H+ [cytosol] + Phosphate [cytosol] + Phosphatidylglycerophosphate (didodecanoyl, n-C12:0) [periplasm]
   Genes: WP_066195548.1 or WP_066199329.1 or WP_066201396.1

90. Phosphatidylglycerophosphate transport via ABC system (n-C14:0, periplasm) (PGP140abcpp)
   ATP [cytosol] + H2O [cytosol] + Phosphatidylglycerophosphate (ditetradecanoyl, n-C14:0) [cytosol] => ADP [cytosol] + H+ [cytosol] + Phosphate [cytosol] + Phosphatidylglycerophosphate (ditetradecanoyl, n-C14:0) [periplasm]
   Genes: WP_066195548.1 or WP_066201396.1

91. Phosphatidylglycerophosphate transport via ABC system (n-C16:0, periplasm) (PGP160abcpp)
   ATP [cytosol] + H2O [cytosol] + Phosphatidylglycerophosphate (dihexadecanoyl, n-C16:0) [cytosol] => ADP [cytosol] + H+ [cytosol] + Phosphate [cytosol] + Phosphatidylglycerophosphate (dihexadecanoyl, n-C16:0) [periplasm]
   Genes: WP_066195548.1 or WP_066199329.1 or WP_066201396.1

92. Phosphatidylglycerophosphate transport via ABC system (n-C16:1, periplasm) (PGP161abcpp)
   ATP [cytosol] + H2O [cytosol] + Phosphatidylglycerophosphate (dihexadec-9-enoyl, n-C16:1) [cytosol] => ADP [cytosol] + H+ [cytosol] + Phosphate [cytosol] + Phosphatidylglycerophosphate (dihexadec-9-enoyl, n-C16:1) [periplasm]
   Genes: WP_066195548.1 or WP_066199329.1 or WP_066201396.1

93. Phosphatidylglycerophosphate transport via ABC system (n-C18:1, periplasm) (PGP181abcpp)
   ATP [cytosol] + H2O [cytosol] + Phosphatidylglycerophosphate (dioctadec-11-enoyl, n-C18:1) [cytosol] => ADP [cytosol] + H+ [cytosol] + Phosphate [cytosol] + Phosphatidylglycerophosphate (dioctadec-11-enoyl, n-C18:1) [periplasm]
   Genes: WP_066195548.1 or WP_066199329.1 or WP_066201396.1

94. Protoheme transport via ABC system (periplasm) (PHEMEabcpp), EC 3.6.3.41
   ATP [cytosol] + H2O [cytosol] + Protoheme [cytosol] => ADP [cytosol] + H+ [cytosol] + Phosphate [cytosol] + Protoheme [periplasm]
   Genes: WP_066191769.1 and WP_066191778.1 and WP_066191790.1

95. Pantothenate sodium symporter (periplasm) (PNTOt4pp)
   Sodium [periplasm] + (R)-Pantothenate [periplasm] => Sodium [cytosol] + (R)-Pantothenate [cytosol]
   Genes: WP_066191366.1

96. Na+/Propionate symporter (periplasm) (PPAt4pp)
   Sodium [periplasm] + Propionate (n-C3:0) [periplasm] => Sodium [cytosol] + Propionate (n-C3:0) [cytosol]

97. L-Prolinylglycine (Pro-Gly) transport via ABC system (periplasm) (PROGLYabcpp)
   ATP [cytosol] + H2O [cytosol] + L-Prolinylglycine [periplasm] => ADP [cytosol] + H+ [cytosol] + Phosphate [cytosol] + L-Prolinylglycine [cytosol]
   Genes: (WP_066189551.1 and WP_066189566.1 and WP_066195556.1 and WP_066195559.1 and WP_066195561.1) or (WP_066189551.1 and WP_066195556.1 and WP_066195559.1 and WP_066195561.1 and WP_066196248.1) or (WP_066195550.1 and WP_066195556.1 and WP_066195559.1 and WP_066195561.1 and WP_066195633.1)

98. Putrescine transport via ABC system (periplasm) (PTRCabcpp), EC 3.6.3.31
   ATP [cytosol] + H2O [cytosol] + Putrescine [periplasm] => ADP [cytosol] + H+ [cytosol] + Phosphate [cytosol] + Putrescine [cytosol]
   Genes: WP_066189017.1

99. D-ribose transport via ABC system (periplasm) (RIBabcpp), EC 3.6.3.17
   ATP [cytosol] + H2O [cytosol] + D-Ribose [periplasm] => ADP [cytosol] + H+ [cytosol] + Phosphate [cytosol] + D-Ribose [cytosol]
   Genes: (WP_066194269.1 and WP_066199726.1 and WP_066199738.1 and WP_083957306.1) or (WP_066197233.1 and WP_066199738.1 and WP_066199747.1 and WP_083957306.1)

100. L-serine reversible transport via proton symport (periplasm) (SERt2rpp)
   H+ [periplasm] + L-Serine [periplasm] <=> H+ [cytosol] + L-Serine [cytosol]

101. L-serine via sodium symport (periplasm) (SERt4pp)
   Sodium [periplasm] + L-Serine [periplasm] => Sodium [cytosol] + L-Serine [cytosol]
   Genes: WP_066193390.1

102. Shikimate transport in via proton symport (periplasm) (SKMt2pp)
   H+ [periplasm] + Shikimate [periplasm] => H+ [cytosol] + Shikimate [cytosol]
   Genes: WP_066188893.1

103. Spermidine transport out via proton antiport (periplasm) (SPMDt3pp)
   Spermidine [cytosol] + H+ [periplasm] => H+ [cytosol] + Spermidine [periplasm]
   Genes: WP_066193827.1 and WP_066193830.1

104. Taurine transport via ABC system (periplasm) (TAURabcpp), EC 3.6.3.36
   ATP [cytosol] + H2O [cytosol] + Taurine [periplasm] => ADP [cytosol] + H+ [cytosol] + Phosphate [cytosol] + Taurine [cytosol]
   Genes: (WP_066193502.1 and WP_066193504.1 and WP_066193505.1) or (WP_066193502.1 and WP_066193504.1 and WP_066195321.1) or (WP_066195409.1 and WP_066195411.1 and WP_066195414.1)

105. Thymidine transport in via proton symport (periplasm) (THMDt2pp)
   H+ [periplasm] + Thymidine [periplasm] <=> H+ [cytosol] + Thymidine [cytosol]
   Genes: WP_066199941.1

106. L-threonine transport via ABC system (periplasm) (THRabcpp)
   ATP [cytosol] + H2O [cytosol] + L-Threonine [periplasm] => ADP [cytosol] + H+ [cytosol] + Phosphate [cytosol] + L-Threonine [cytosol]
   Genes: (WP_066189392.1 and WP_066190487.1 and WP_066192999.1 and WP_066195496.1 and WP_066195498.1) or (WP_066190489.1 and WP_066195496.1 and WP_066195498.1 and WP_066195501.1 and WP_083957118.1)

107. L-threonine  via sodium symport (periplasm) (THRt4pp)
   Sodium [periplasm] + L-Threonine [periplasm] => Sodium [cytosol] + L-Threonine [cytosol]
   Genes: WP_066193390.1

108. L-tyrosine reversible transport via proton symport (periplasm) (TYRt2rpp)
   H+ [periplasm] + L-Tyrosine [periplasm] <=> H+ [cytosol] + L-Tyrosine [cytosol]
   Genes: WP_066198358.1

109. UHBZ1t LPAREN pp RPAREN (UHBZ1t_pp)
   H+ [periplasm] + 4-Hydroxybenzoate [periplasm] <=> 4-Hydroxybenzoate [cytosol] + H+ [cytosol]

110. Uridine transport in via proton symport (periplasm) (URIt2pp)
   H+ [periplasm] + Uridine [periplasm] <=> H+ [cytosol] + Uridine [cytosol]
   Genes: WP_066199941.1

111. L-valine transport via ABC system (periplasm) (VALabcpp)
   ATP [cytosol] + H2O [cytosol] + L-Valine [periplasm] => ADP [cytosol] + H+ [cytosol] + Phosphate [cytosol] + L-Valine [cytosol]
   Genes: (WP_066189392.1 and WP_066190291.1 and WP_066195498.1 and WP_066197730.1 and WP_066201592.1) or (WP_066189392.1 and WP_066190487.1 and WP_066192999.1 and WP_066195496.1 and WP_066195498.1) or (WP_066190489.1 and WP_066195496.1 and WP_066195498.1 and WP_066195501.1 and WP_083957118.1)

112. Chromate transport via ABC system (periplasm) (CRO4abcpp)
   ATP [cytosol] + H2O [cytosol] + Chromate [periplasm] => ADP [cytosol] + H+ [cytosol] + Phosphate [cytosol] + Chromate [cytosol]

113. Chromate transport out via proton antiport (cytoplasm to periplasm) (CRO4t3pp)
   H+ [periplasm] + Chromate [cytosol] => H+ [cytosol] + Chromate [periplasm]
   Genes: WP_066200029.1 and WP_066200032.1

114. L-cysteine export via ABC system (cytoplasm to periplasm) (CYSabc2pp), EC 3.6.3.21
   ATP [cytosol] + L-Cysteine [cytosol] + H2O [cytosol] => ADP [cytosol] + H+ [cytosol] + Phosphate [cytosol] + L-Cysteine [periplasm]
   Genes: WP_066193909.1 and WP_066193911.1

115. L-cysteine uptake via ABC system (periplasm) (CYSabcpp), EC 3.6.3.21
   ATP [cytosol] + H2O [cytosol] + L-Cysteine [periplasm] => ADP [cytosol] + L-Cysteine [cytosol] + H+ [cytosol] + Phosphate [cytosol]
   Genes: WP_066190200.1 and WP_066196583.1 and WP_083957153.1

116. L-cysteine export via facilitated transport (CYStpp)
   L-Cysteine [cytosol] => L-Cysteine [periplasm]
   Genes: WP_066192632.1 or WP_066192736.1

117. Glutathione export via ABC system (cytoplasm to periplasm) (GTHRDabc2pp)
   ATP [cytosol] + Reduced glutathione [cytosol] + H2O [cytosol] => ADP [cytosol] + H+ [cytosol] + Phosphate [cytosol] + Reduced glutathione [periplasm]
   Genes: WP_066198410.1 or (WP_066193909.1 and WP_066193911.1)

118. Reduced glutathione via ABC system (periplasm) (GTHRDabcpp)
   ATP [cytosol] + H2O [cytosol] + Reduced glutathione [periplasm] => ADP [cytosol] + Reduced glutathione [cytosol] + H+ [cytosol] + Phosphate [cytosol]
   Genes: (WP_066189348.1 and WP_066189354.1 and WP_066195561.1 and WP_066195629.1) or (WP_066189348.1 and WP_066195561.1 and WP_066195624.1 and WP_066195629.1)

119. Lactose transport via proton aniport (periplasm) (LCTSt3ipp)
   Lactose [cytosol] + H+ [periplasm] => H+ [cytosol] + Lactose [periplasm]
   Genes: WP_066194035.1

120. Lactose transport via proton symport (periplasm) (LCTStpp)
   H+ [periplasm] + Lactose [periplasm] <=> H+ [cytosol] + Lactose [cytosol]

121. L-lysine transport via ABC system (periplasm) (LYSabcpp), EC 3.6.3.21
   ATP [cytosol] + H2O [cytosol] + L-Lysine [periplasm] => ADP [cytosol] + H+ [cytosol] + L-Lysine [cytosol] + Phosphate [cytosol]
   Genes: WP_066190200.1 and WP_066190202.1

122. L-lysine transport out via proton antiport (cytoplasm to periplasm) (LYSt3pp)
   L-Lysine [cytosol] + H+ [periplasm] => H+ [cytosol] + L-Lysine [periplasm]
   Genes: WP_066194001.1

123. Melibiose transport in via symport (periplasm) (MELIBt2pp)
   H+ [periplasm] + Melibiose [periplasm] => H+ [cytosol] + Melibiose [cytosol]

124. Melibiose transport in via antiport (periplasm) (MELIBt3ipp)
   Melibiose [cytosol] + H+ [periplasm] => H+ [cytosol] + Melibiose [periplasm]
   Genes: WP_066194035.1